Redox homeostasis > ascorbate-based redox regulation > glutathione reductase (GR)
Cucumis sativus, MapMan bin assignment (MapMan store resource 536)

Identifier: 10.5.6
Parent bin: Redox homeostasis > ascorbate-based redox regulation

Genes assigned to this bin (2):
- csav3_7g027540
- csav3_3g011090
